Protein glycosylation in Hephaestia caeni

Class: Protein modification. Proteins placed by automatic annotation (unreviewed entries).

Other members. Genes: DFR49_3547 (A0A397NJH0), DFR49_0876 (A0A397PGN6)
